1,6-anhydro-N-acetylmuramate degradation in Ideonella dechloratans

Class: Amino-sugar metabolism. Proteins placed by automatic annotation (unreviewed entries).

Member: anhydro-N-acetylmuramic acid kinase (EC 2.7.1.170). Genes: anmK (F7Q92_18765, A0A643F7M6)
  1,6-anhydro-N-acetyl-beta-muramate + ATP + H2O = N-acetyl-D-muramate 6-phosphate + ADP + H(+) [RHEA:24952]
